# Polyketide sugar unit biosynthesis - Streptomyces fradiae
KEGG pathway sfb00523
Organism: Streptomyces fradiae (Prokaryotes > Bacteria > Actinomycetota > Streptomyces)
Projected from a reference pathway through KEGG orthologs, so not all of it need apply to this organism.
Only part of this genome's gene assignments is listed here.
Class: Metabolism > Metabolism of terpenoids and polyketides

[dTDP-D-angolosamine biosynthesis (module M00803, partly present)]
1. dTDP-4-oxo-6-deoxy-D-glucose => dTDP-3,4-dioxo-2,6-dideoxy-D-glucose. dTDP-4-oxo-6-deoxy-D-glucose <=> dTDP-3,4-dioxo-2,6-dideoxy-D-glucose + H2O (R05518, EC 4.2.1.159). Catalysed by dTDP-4-dehydro-6-deoxy-alpha-D-glucopyranose 2,3-dehydratase: CP974_12555.
2. dTDP-3,4-dioxo-2,6-dideoxy-D-glucose => dTDP-3-oxo-2,6-dideoxy-D-glucose. Reaction R08927.
3. dTDP-3-oxo-2,6-dideoxy-D-glucose <=> dTDP-2,6-dideoxy-D-kanosamine (R08928). Catalysed by dTDP-3-amino-2,3,6-trideoxy-4-keto-D-glucose/dTDP-3-amino-3,4,6-trideoxy-alpha-D-glucose/dTDP-2,6-dideoxy-D-kanosamine transaminase: CP974_12570.
4. dTDP-2,6-dideoxy-D-kanosamine => dTDP-D-angolosamine. Reaction R08929.

[dTDP-L-Rha biosynthesis, Glc-1P => dTDP-L-Rha (module M00793, partly present)]
1. D-Glucose 1-phosphate => dTDP-glucose. dTTP + D-Glucose 1-phosphate <=> Diphosphate + dTDP-glucose (R02328, EC 2.7.7.24). Catalysed by glucose-1-phosphate thymidylyltransferase: CP974_02485, rfbA (CP974_12580).
2. dTDP-glucose => dTDP-4-oxo-6-deoxy-D-glucose. dTDP-glucose <=> dTDP-4-oxo-6-deoxy-D-glucose + H2O (R06513, EC 4.2.1.46). Catalysed by dTDP-glucose 4,6-dehydratase: CP974_01160, rfbB (CP974_02455), rfbB (CP974_12575).
3. dTDP-4-oxo-6-deoxy-D-glucose => dTDP-4-dehydro-beta-L-rhamnose. Reaction R06514.
4. dTDP-4-dehydro-beta-L-rhamnose => dTDP-L-rhamnose. Reaction R02777.

[Further reactions]
  dTDP-3,4-dioxo-2,6-dideoxy-D-glucose => dTDP-3-amino-2,3,6-trideoxy-4-keto-D-glucose. dTDP-3,4-dioxo-2,6-dideoxy-D-glucose + L-Glutamate <=> dTDP-3-amino-2,3,6-trideoxy-4-keto-D-glucose + 2-Oxoglutarate (R06631, EC 2.6.1.-). Catalysed by dTDP-3-amino-2,3,6-trideoxy-4-keto-D-glucose/dTDP-3-amino-3,4,6-trideoxy-alpha-D-glucose/dTDP-2,6-dideoxy-D-kanosamine transaminase: CP974_12570.
  dTDP-3-oxo-4,6-dideoxy-D-glucose => dTDP-3-amino-3,4,6-trideoxy-D-glucose. dTDP-3-oxo-4,6-dideoxy-D-glucose + L-Glutamate <=> dTDP-3-amino-3,4,6-trideoxy-D-glucose + 2-Oxoglutarate (R06426, EC 2.6.1.106). Catalysed by dTDP-3-amino-2,3,6-trideoxy-4-keto-D-glucose/dTDP-3-amino-3,4,6-trideoxy-alpha-D-glucose/dTDP-2,6-dideoxy-D-kanosamine transaminase: CP974_12570.
